A KEGG organism pathway
Organism: Chenopodium quinoa (quinoa) (Eukaryotes > Plants > Eudicots > Goosefoot family)
The steps and any description are KEGG's general ones. This genome's genes are matched to them by orthology.
Only part of this genome's gene assignments is listed here.

Reaction sequence 1:
1. 3-Phospho-D-glycerate <=> 3-Phosphonooxypyruvate. 3-Phospho-D-glycerate + NAD+ <=> 3-Phosphonooxypyruvate + NADH + H+ (R01513, EC 1.1.1.95). Catalysed by D-3-phosphoglycerate dehydrogenase / 2-oxoglutarate reductase: 110713319, 110716502.
2. 3-Phosphonooxypyruvate <=> O-Phospho-L-serine. O-Phospho-L-serine + 2-Oxoglutarate <=> 3-Phosphonooxypyruvate + L-Glutamate (R04173, EC 2.6.1.52). Catalysed by phosphoserine aminotransferase: 110694771, 110724867.
3. O-Phospho-L-serine => L-Serine. O-Phospho-L-serine + H2O <=> L-Serine + Orthophosphate (R00582, EC 3.1.3.3). Catalysed by phosphoserine phosphatase: 110700701, 110700705.

Reaction sequence 2:
1. Glycine + Lipoylprotein <=> [Protein]-S8-aminomethyldihydrolipoyllysine + CO2 (R03425, EC 1.4.4.2). Catalysed by glycine cleavage system P protein (glycine dehydrogenase): 110705444, 110715688.
2. [Protein]-S8-aminomethyldihydrolipoyllysine + Tetrahydrofolate <=> Dihydrolipoylprotein + 5,10-Methylenetetrahydrofolate + Ammonia (R04125, EC 2.1.2.10). Catalysed by glycine cleavage system T protein (aminomethyltransferase): 110699363, 110733523.
3. Dihydrolipoylprotein => Lipoylprotein. Dihydrolipoylprotein + NAD+ <=> Lipoylprotein + NADH + H+ (R03815, EC 1.8.1.4). Catalysed by dihydrolipoyl dehydrogenase: 110697208, 110718206, 110722076, 110738060.
4. From the substrate of step 2: Glycine + Tetrahydrofolate => Ammonia + 5,10-Methylenetetrahydrofolate. Glycine + Tetrahydrofolate + NAD+ <=> 5,10-Methylenetetrahydrofolate + Ammonia + CO2 + NADH + H+ (R01221, EC 1.4.1.27). Catalysed by glycine cleavage system P protein (glycine dehydrogenase): 110705444, 110715688; dihydrolipoyl dehydrogenase: 110697208, 110718206, 110722076, 110738060; glycine cleavage system T protein (aminomethyltransferase): 110699363, 110733523; glycine cleavage system H protein: 110699328, 110730212, 110732512, 110733486.

Reaction sequence 3 (genes listed for only part of it):
1. Betaine => N,N-Dimethylglycine. Reaction R13016.
2. N,N-Dimethylglycine => Sarcosine. Reaction R01564 or R01565 or R13028.
3. Sarcosine => Glycine. Sarcosine + H2O + Oxygen <=> Glycine + Formaldehyde + Hydrogen peroxide (R00610, EC 1.5.3.1). Catalysed by sarcosine oxidase / L-pipecolate oxidase: 110720833, 110726910.
4. Glycine <=> L-Serine. 5,10-Methylenetetrahydrofolate + Glycine + H2O <=> Tetrahydrofolate + L-Serine (R00945, EC 2.1.2.1). Catalysed by glycine hydroxymethyltransferase: 110694498, 110705473, 110706418, 110709837, 110711741, 110712734, 110713544, 110714912, 110715370, 110724681.
5. L-Serine => Pyruvate. L-Serine <=> Pyruvate + Ammonia (R00220, EC 4.3.1.19). Catalysed by threonine dehydratase: 110709274.

Further reactions:
* Betaine aldehyde => Betaine. Betaine aldehyde + NAD+ + H2O <=> Betaine + NADH + 2 H+ (R02565, EC 1.2.1.8). Catalysed by aldehyde dehydrogenase family 7 member A1: 110684394, 110688075.
* Betaine aldehyde => Betaine. Betaine aldehyde + NADP+ + H2O <=> Betaine + NADPH + 2 H+ (R02566, EC 1.2.1.8). Catalysed by aldehyde dehydrogenase family 7 member A1: 110684394, 110688075.
* L-Threonine <=> Glycine. L-Threonine <=> Glycine + Acetaldehyde (R00751, EC 4.1.2.48). Catalysed by threonine aldolase: 110704567.
* Aminoacetone => Methylglyoxal. Aminoacetone + H2O + Oxygen <=> Methylglyoxal + Ammonia + Hydrogen peroxide (R02529, EC 1.4.3.21). Catalysed by primary-amine oxidase: 110684851, 110692771, 110699680, 110709299, 110712357, 110713448, 110732717.
* Glycine <=> Glyoxylate. Glycine + 2-Oxoglutarate <=> Glyoxylate + L-Glutamate (R00372, EC 2.6.1.4, 2.6.1.44). Catalysed by alanine-glyoxylate transaminase / (R)-3-amino-2-methylpropionate-pyruvate transaminase: 110698132, 110728548, 110730754, 110733828, 110735393; alanine-glyoxylate transaminase / serine-glyoxylate transaminase / serine-pyruvate transaminase: 110717163, 110736278; glutamate--glyoxylate aminotransferase: 110709241, 110712582.
* Glycine <=> L-Allothreonine. L-Allothreonine <=> Glycine + Acetaldehyde (R06171, EC 4.1.2.48). Catalysed by threonine aldolase: 110704567.
* L-Threonine => 2-Oxobutanoate. L-Threonine <=> 2-Oxobutanoate + Ammonia (R00996, EC 4.3.1.19). Catalysed by threonine dehydratase: 110709274.
* L-Serine <=> Hydroxypyruvate. L-Serine + Pyruvate <=> Hydroxypyruvate + L-Alanine (R00585, EC 2.6.1.51). Catalysed by alanine-glyoxylate transaminase / serine-glyoxylate transaminase / serine-pyruvate transaminase: 110717163, 110736278.
* L-Serine <=> Glycine. L-Serine + Glyoxylate <=> Hydroxypyruvate + Glycine (R00588, EC 2.6.1.45). Catalysed by alanine-glyoxylate transaminase / serine-glyoxylate transaminase / serine-pyruvate transaminase: 110717163, 110736278.
* L-Serine <=> D-Serine (R00589, EC 5.1.1.18). Catalysed by serine racemase: 110702457.
* L-Serine => L-Tryptophan. L-Serine + Indoleglycerol phosphate <=> L-Tryptophan + D-Glyceraldehyde 3-phosphate + H2O (R02722, EC 4.2.1.20). Catalysed by tryptophan synthase beta chain: 110731374; tryptophan synthase beta chain: 110724866.
* D-Glycerate <=> Hydroxypyruvate. D-Glycerate + NAD+ <=> Hydroxypyruvate + NADH + H+ (R01388, EC 1.1.1.29, 1.1.1.81). Catalysed by glycerate dehydrogenase: 110709136, 110739182; glyoxylate/hydroxypyruvate reductase: 110695803, 110695814, 110701883, 110702540, 110714436, 110719417.
* D-Glycerate <=> Hydroxypyruvate. D-Glycerate + NADP+ <=> Hydroxypyruvate + NADPH + H+ (R01392, EC 1.1.1.79, 1.1.1.81). Catalysed by glyoxylate/hydroxypyruvate reductase: 110695803, 110695814, 110701883, 110702540, 110714436, 110719417.
* D-Glycerate => 3-Phospho-D-glycerate. ATP + D-Glycerate <=> ADP + 3-Phospho-D-glycerate (R01514, EC 2.7.1.31). Catalysed by D-glycerate 3-kinase: 110691682, 110698725, 110703313.
* 2-Phospho-D-glycerate <=> 3-Phospho-D-glycerate (R01518, EC 5.4.2.11, 5.4.2.12). Catalysed by 2,3-bisphosphoglycerate-dependent phosphoglycerate mutase: 110706545; 2,3-bisphosphoglycerate-independent phosphoglycerate mutase: 110690759, 110731993; 2,3-bisphosphoglycerate-dependent phosphoglycerate mutase: 110682273, 110716855, 110717477, 110717731.

This pathway is Glycine, serine and threonine metabolism - Chenopodium quinoa (quinoa).
KEGG pathway cqi00260
Class: Metabolism > Amino acid metabolism

Modules complete in this genome:
* Serine biosynthesis, glycerate-3P => serine (M00020)
* Glycine cleavage system (M00621)
